Organism: Dioscorea dumetorum
Source: MapMan bin assignment (PLAZA 5.0)

NOC complexes (6):
DDU272G0167 DDU273G0308 DDU305G0037 DDU440G0049 DDU675G0002 DDU693G0307

Factor (4):
DDU173G0005, DDU174G0038, DDU256G0377, DDU550G0091

Factor (2):
DDU372G0004, DDU407G0363

ATP-dependent factor (3):
DDU642G0006, DDU644G0001, DDU407G0176

Factor (2):
DDU359G0016, DDU613G0262

Factor (2):
DDU412G0006, DDU440G0034

MapMan bin: Protein biosynthesis > ribosome biogenesis > large ribosomal subunit (LSU) > LSU processome > pre-60S ribosomal subunit nuclear export
Identifier: 17.1.2.2.2
Parent bin: Protein biosynthesis > ribosome biogenesis > large ribosomal subunit (LSU) > LSU processome
Child terms with annotated genes: Protein biosynthesis > ribosome biogenesis > large ribosomal subunit (LSU) > LSU processome > pre-60S ribosomal subunit nuclear export > NOC export complexes (6); Protein biosynthesis > ribosome biogenesis > large ribosomal subunit (LSU) > LSU processome > pre-60S ribosomal subunit nuclear export > export factor (ARX1) (4); Protein biosynthesis > ribosome biogenesis > large ribosomal subunit (LSU) > LSU processome > pre-60S ribosomal subunit nuclear export > export factor (Bud20) (2); Protein biosynthesis > ribosome biogenesis > large ribosomal subunit (LSU) > LSU processome > pre-60S ribosomal subunit nuclear export > ATP-dependent export factor (MDN1) (3); Protein biosynthesis > ribosome biogenesis > large ribosomal subunit (LSU) > LSU processome > pre-60S ribosomal subunit nuclear export > export factor (NMD3) (2); Protein biosynthesis > ribosome biogenesis > large ribosomal subunit (LSU) > LSU processome > pre-60S ribosomal subunit nuclear export > export factor (MRT4) (2)
